Phospholipid metabolism in Halolactibacillus alkaliphilus

Class: Lipid metabolism. Proteins placed by automatic annotation (unreviewed entries).

Member: acyl phosphate:glycerol-3-phosphate acyltransferase (EC 2.3.1.275). Genes: plsY (HAL01_07220, A0A511WZZ3)
  an acyl phosphate + sn-glycerol 3-phosphate = a 1-acyl-sn-glycero-3-phosphate + phosphate [RHEA:34075]
Member: phosphate acyltransferase (EC 2.3.1.274). Genes: plsX (HAL01_02100, A0A511WX95)
  a fatty acyl-[ACP] + phosphate = an acyl phosphate + holo-[ACP] [RHEA:42292]
